# Ubiquinone and other terpenoid-quinone biosynthesis - Methanosarcina acetivorans
KEGG pathway mac00130
Organism: Methanosarcina acetivorans (Prokaryotes > Archaea > Methanobacteriota > Methanosarcina)
Genes are placed on KEGG's reference pathway by orthology. The organism may not use every step.
Class: Metabolism > Metabolism of cofactors and vitamins

Ubiquinone (UQ), also called coenzyme Q, and plastoquinone (PQ) are electron carriers in oxidative phosphorylation and photosynthesis, respectively. The quinoid nucleus of ubiquinone is derived from the shikimate pathway; 4-hydroxybenzoate is directly formed from chorismate in bacteria, while it can be formed from either chorismate or tyrosine in yeast. The following biosynthesis of terpenoid moiety involves reactions of prenylation, decarboxylation, and three hydroxylations alternating with three methylations. The order of these reactions are somewhat different between bacteria and yeast. Phylloquinone (vitamin K1), menaquinone (vitamin K2), and tocopherol (vitamin E) are fat-soluble vitamins. Phylloquinone is a compound present in all photosynthetic plants serving as a cofactor for photosystem I-mediated electron transport. Menaquinone is an obligatory component of the electron-transfer pathway in bacteria.

## Reactions
4-Hydroxy-3-polyprenylbenzoate => 2-Polyprenylphenol. 2-Polyprenylphenol + CO2 <=> 4-Hydroxy-3-polyprenylbenzoate (R04985, EC 4.1.1.98). Catalysed by flavin prenyltransferase: MA_0711.
Phylloquinone => Phylloquinol. Phylloquinone + NADH + H+ <=> Phylloquinol + NAD+ (R03816, EC 1.6.5.2). Catalysed by NAD(P)H dehydrogenase (quinone): MA_0147, MA_0326; NAD(P)H dehydrogenase (quinone): MA_1189.
Menaquinone => Menaquinol. Menaquinone + H+ + NADH <=> Menaquinol + NAD+ (R02964, EC 1.6.5.2). Catalysed by NAD(P)H dehydrogenase (quinone): MA_0147, MA_0326; NAD(P)H dehydrogenase (quinone): MA_1189.

## Compounds on the reference map, across all species
L-Tyrosine; 4-Hydroxybenzoate; p-Coumaroyl-CoA; Chorismate; Geranyl diphosphate; Geranylgeranyl diphosphate; Ubiquinone; trans-Cinnamate; Homogentisate; 4-Coumarate; Menaquinone; Isochorismate; 3-(4-Hydroxyphenyl)pyruvate; all-trans-Hexaprenyl diphosphate; Ubiquinone-9; Phylloquinone; alpha-Tocopherol; gamma-Tocopherol; 2-Succinylbenzoate; 4-Hydroxybenzoyl-CoA; 2-Succinylbenzoyl-CoA; Phylloquinol; 1,4-Dihydroxy-2-naphthoate; 3-(4-Hydroxyphenyl)lactate; 3-Nonaprenyl-4-hydroxybenzoate; 4-(beta-D-Glucosyloxy)benzoate; all-trans-Nonaprenyl diphosphate; all-trans-Octaprenyl diphosphate; 3-Hexaprenyl-4,5-dihydroxybenzoate; 3-Hexaprenyl-4-hydroxy-5-methoxybenzoate; Phytyl diphosphate; 2-Hexaprenyl-6-methoxyphenol; 2-Hexaprenyl-6-methoxy-1,4-benzoquinone; 2-Hexaprenyl-3-methyl-6-methoxy-1,4-benzoquinone; 2-Hexaprenyl-3-methyl-5-hydroxy-6-methoxy-1,4-benzoquinone; 2-Polyprenylphenol; 3-Octaprenyl-4-hydroxybenzoate; 2-Octaprenylphenol; 2-Octaprenyl-6-hydroxyphenol; 2-Octaprenyl-6-methoxyphenol; 2-Octaprenyl-6-methoxy-1,4-benzoquinone; 2-Octaprenyl-3-methyl-6-methoxy-1,4-benzoquinone; 2-Octaprenyl-3-methyl-5-hydroxy-6-methoxy-1,4-benzoquinone; (1R,6R)-6-Hydroxy-2-succinylcyclohexa-2,4-diene-1-carboxylate; 2-Demethylmenaquinone; Menaquinol; all-trans-Polyprenyl diphosphate; 4-Hydroxy-3-polyprenylbenzoate; Vitamin K1 epoxide; Spirodilactone; Geranylhydroquinone; 2-Phytyl-1,4-naphthoquinone; 3-Hexaprenyl-4-hydroxybenzoate; delta-Tocopherol; beta-Tocopherol; alpha-Tocotrienol; beta-Tocotrienol; gamma-Tocotrienol; delta-Tocotrienol; 1,4-Dihydroxy-2-naphthoyl-CoA; 2-Methyl-6-phytylquinol; 2,3-Dimethyl-5-phytylquinol; 2-Succinyl-5-enolpyruvyl-6-hydroxy-3-cyclohexene-1-carboxylate; Plastoquinol-9; Futalosine; Dehypoxanthine futalosine; Cyclic dehypoxanthine futalosine; 1,4-Dihydroxy-6-naphthoate; Shikonin; all-trans-Decaprenyl diphosphate; 2-Polyprenyl-6-hydroxyphenol; 2-Polyprenyl-6-methoxyphenol; 3,4-Dihydroxy-5-polyprenylbenzoate; 3-Methoxy-4-hydroxy-5-polyprenylbenzoate; 2-Polyprenyl-6-methoxy-1,4-benzoquinone; 2-Polyprenyl-3-methyl-6-methoxy-1,4-benzoquinone; 2-Polyprenyl-3-methyl-5-hydroxy-6-methoxy-1,4-benzoquinone; Ubiquinone-6; Ubiquinone-8; 2-Methyl-6-solanyl-1,4-benzoquinol; Geranyl-hydroxybenzoate; 3''-Hydroxy-geranylhydroquinone; Deoxyshikonin; Dihydroechinofuran; Dihydroshikonofuran; 2,3-Epoxymenaquinone; 6-Geranylgeranyl-2-methylbenzene-1,4-diol; 6-Geranylgeranyl-2,3-dimethylbenzene-1,4-diol; 3-[(1-Carboxyvinyl)oxy]benzoate; 6-Amino-6-deoxyfutalosine
